Organism: Dioscorea dumetorum
Source: MapMan bin assignment (PLAZA 5.0)

Ent-copalyl diphosphate synthase (2):
DDU377G0023, DDU801G0303

Ent-kaurene oxidase (3):
DDU002G0286, DDU517G0013, DDU681G0108

Ent-kaurenoic acid oxidase (1):
DDU613G0792

20-oxidase (8):
DDU252G0044, DDU102G0002, DDU180G0003, DDU613G0122, DDU445G0128, DDU879G0089, DDU293G0007, DDU707G0017

3-oxidase (3):
DDU124G0031, DDU521G0363, DDU556G0522

MapMan bin: Phytohormone action > gibberellin > biosynthesis
Identifier: 11.6.1
Parent bin: Phytohormone action > gibberellin
Child terms with annotated genes: Phytohormone action > gibberellin > biosynthesis > ent-copalyl diphosphate synthase (2); Phytohormone action > gibberellin > biosynthesis > ent-kaurene oxidase (3); Phytohormone action > gibberellin > biosynthesis > ent-kaurenoic acid oxidase (1); Phytohormone action > gibberellin > biosynthesis > gibberellin 20-oxidase (8); Phytohormone action > gibberellin > biosynthesis > gibberellin 3-oxidase (3)
